Selenocysteinyl-tRNA(Sec) biosynthesis in Orenia metallireducens

Class: Aminoacyl-tRNA biosynthesis. Proteins placed by automatic annotation (unreviewed entries).

Sub-pathway: L-seryl-tRNA(Sec) from L-serine and tRNA(Sec)
Step 1 of 1: serine--tRNA ligase (EC 6.1.1.11). Genes: serS (U472_15980, A0A1C0A6Q1), serS (SAMN06265827_1126, A0A285H185)
  tRNA(Ser) + L-serine + ATP = L-seryl-tRNA(Ser) + AMP + diphosphate + H(+) [RHEA:12292]
  tRNA(Sec) + L-serine + ATP = L-seryl-tRNA(Sec) + AMP + diphosphate + H(+) [RHEA:42580]
